# Inositol phosphate metabolism - Collinsella aerofaciens
KEGG pathway caer00562
Organism: Collinsella aerofaciens (Prokaryotes > Bacteria > Actinomycetota > Collinsella)
The steps and any description are KEGG's general ones. This genome's genes are matched to them by orthology.
Class: Metabolism > Carbohydrate metabolism

Reactions
* Glycerone phosphate => D-Glyceraldehyde 3-phosphate. D-Glyceraldehyde 3-phosphate <=> Glycerone phosphate (R01015, EC 5.3.1.1). Catalysed by triosephosphate isomerase (TIM): CSV91_00885.
* scyllo-Inositol <=> 2,4,6/3,5-Pentahydroxycyclohexanone. scyllo-Inositol + NADP+ <=> 2,4,6/3,5-Pentahydroxycyclohexanone + NADPH + H+ (R09954, EC 1.1.1.-). Catalysed by scyllo-inositol 2-dehydrogenase (NADP+): CSV91_01080.
